Receptor Mediated Mitophagy

Organism: Danio rerio
Source: Reactome R-DRE-8934903; GO: macroautophagy (GO:0016236)

Inferred computationally, by protein orthology, from the curated human pathway; names of forms and residue numbers follow that pathway's proteins.

References, PMID: 22267086, 20010802, 18623629, 18454133, 23603281, 25840011, 24671035

Part of: Mitophagy

Steps in order:

Step 1. FUNDC1 is phosphorylated by CK2
Inputs: FUNDC1 [mitochondrial outer membrane] + ATP [cytosol]
Outputs: phospho-fundc1 {O-phospho-L-serine at 13} [mitochondrial outer membrane] + ADP [cytosol]
Catalysed by: Casein kinase II [cytosol], protein serine/threonine kinase activity (EC 2.7.11.-)
Where:
  Casein kinase II = complex of 2 CSNK2(A1:A1/A1:A2/A2:A2), 2 CSNK2B
  CSNK2(A1:A1/A1:A2/A2:A2) = any of CSNK2A1 dimer, CSNK2A2 dimer, CSNK2A1:CSNK2A2
  CSNK2A1 dimer = complex of 2 A0A0R4IE41
  CSNK2A2 dimer = complex of 2 CSNK2A2 (csnk2a2b)
  CSNK2A1:CSNK2A2 = complex of CSNK2A2 (csnk2a2b), A0A0R4IE41
References, PMID: 24746696
Followed by: step 2, step 3

Step 2. p-S13-FUNDC1 is dephosphorylated by PGAM5
Inputs: phospho-fundc1 {O-phospho-L-serine at 13}
Outputs: FUNDC1
Takes place in: mitochondrial outer membrane
Catalysed by: pgam5, protein serine/threonine phosphatase activity (EC 3.1.3.16)
References, PMID: 24746696
Followed by: step 1, step 5

Step 3. p-S13, FUNDC1 is phosphorylated by CK2 at Tyr18
Inputs: phospho-fundc1 {O-phospho-L-serine at 13} [mitochondrial outer membrane] + ATP [cytosol]
Outputs: phospho-fundc1 {O-phospho-L-serine at 13, O4'-phospho-L-tyrosine at 18} [mitochondrial outer membrane] + ADP [cytosol]
Catalysed by: SRC-2 [cytosol], protein tyrosine kinase activity (EC 2.7.10.2)
References, PMID: 24746696

Step 4. ULK1 Translocates to the mitochondria
Inputs: E9QIB7 [cytosol]
Outputs: E9QIB7 [mitochondrial outer membrane]
References, PMID: 24671035
Followed by: step 5

Step 5. FUNDC1 is phosphorylated by ULK1 at Ser17
Inputs: FUNDC1 [mitochondrial outer membrane] + ATP [cytosol]
Outputs: phospho-fundc1 {O-phospho-L-serine at 17} [mitochondrial outer membrane] + ADP [cytosol]
Catalysed by: E9QIB7 [mitochondrial outer membrane], protein serine/threonine kinase activity (EC 2.7.11.-)
References, PMID: 24671035
Followed by: step 6

Step 6. Phosphorylated FUNDC1 links damaged mitochondria to LC3
Inputs: phospho-fundc1 {O-phospho-L-serine at 17} [mitochondrial outer membrane] + LC3 [cytosol]
Outputs: p-S17-FUNDC1:LC3 [mitochondrial outer membrane]
Where:
  LC3 = any of map1lc3a(1-120), map1lc3b(2-120)
  p-S17-FUNDC1:LC3 = complex of phospho-fundc1 {O-phospho-L-serine at 17}, LC3
References, PMID: 22267086
Followed by: step 7

Step 7. LC3 binds the autophagosome membrane Atg5-Atg12 complex
Inputs: p-S17-FUNDC1:LC3 [mitochondrial outer membrane] + ATG5:ATG12 [phagocytic vesicle membrane]
Outputs: p-S17-FUNDC1:LC3:ATG5:ATG12 [cytosol]
Where:
  ATG5:ATG12 = complex of ATG12, ATG5
  p-S17-FUNDC1:LC3:ATG5:ATG12 = complex of p-S17-FUNDC1:LC3, ATG5:ATG12
References, PMID: 20712405
Leads on, in another pathway, to: Autophagosome maturation (in Macroautophagy)

Members (11): A0A0R4IE41, E9QIB7, atg12, atg5, csnk2a2b, csnk2b, fundc1, map1lc3a, map1lc3b, pgam5, src